A KEGG organism pathway
Organism: Congregicoccus parvus (Prokaryotes > Bacteria > Verrucomicrobiota > Congregicoccus)
Derived from the reference map by orthology, which does not show that the pathway is active here.
Only part of this genome's gene assignments is listed here.

Reactions
  L-Tyrosine <=> 3-(4-Hydroxyphenyl)pyruvate. L-Tyrosine + 2-Oxoglutarate <=> 3-(4-Hydroxyphenyl)pyruvate + L-Glutamate (R00734, EC 2.6.1.9). Catalysed by histidinol-phosphate aminotransferase: hisC_1 (ASA1KI_01890), hisC_2 (ASA1KI_11730).

The pathway described above: Tyrosine metabolism - Congregicoccus parvus
KEGG pathway oba00350
Class: Metabolism > Amino acid metabolism
